One subsystem of EMBL GEMs Longilinea arvoryzae KOME 1, a genome-scale metabolic model of Longilinea arvoryzae KOME 1: 3 reactions and 2 genes.
The model file names no subsystems; reactions are grouped by the subsystem or pathway that their identifiers have in BiGG, VMH, KEGG or MetaCyc, so a group may be only a fragment of its pathway.

reaction | equation | compartment | EC | gene rule | PMID
Deoxycytidine kinase | ATP + Deoxycytidine -> ADP + DCMP + H+ | cytosol | 2.7.1.145, 2.7.1.213, 2.7.1.74 | WP_075073533.1 | -
Deoxyinosine kinase | ATP + Deoxyinosine -> ADP + DIMP | cytosol | - | WP_075072262.1 | -
Uricase | 2 H2O + O2 + Urate -> Allantoin + CO2 + Hydrogen peroxide | cytosol | 1.7.3.3 | - | -

Genes: WP_075073533.1, WP_075072262.1

Subsystem: Nucleotides and nucleic acids